beta-Lactam resistance - Flavobacterium sp. GSB-24
KEGG pathway flf01501
Organism: Flavobacterium sp. GSB-24 (Prokaryotes > Bacteria > Bacteroidota > Flavobacterium)
Projected from a reference pathway through KEGG orthologs, so not all of it need apply to this organism.
Only part of this genome's gene assignments is listed here.
Class: Human Diseases > Drug resistance: antimicrobial

[Interactions and regulation (reference wiring, genes placed by orthology)]
* bla inhibits beta-Lactam antibiotics.
* beta-Lactam antibiotics inhibits mrcA, pbpA, ftsI and the complex of acrB5/FLGSB24_07990 [acrB] + FLGSB24_07980 [acrA]/FLGSB24_11100 [acrA]/FLGSB24_36000 [acrA] + FLGSB24_28070 [oprM]/FLGSB24_29900 [oprM].

[Genes]
* FLGSB24_28390: transcriptional regulator [K02171]
* FLGSB24_07980: MexX family efflux pump subunit [K03585]
* FLGSB24_11100: hypothetical protein [K03585]
* FLGSB24_36000: RND transporter [K03585]
* ftsI (FLGSB24_16300): cell division protein FtsI (penicillin-binding protein 3) [K03587; EC 3.4.16.4]
* mrcA (FLGSB24_07860): penicillin-binding protein 1A [K05366; EC 2.4.99.28, 3.4.16.4]
* pbpA (FLGSB24_13060): penicillin-binding protein 2 [K05515; EC 3.4.16.4]
* bla (FLGSB24_26090): metallo-beta-lactamase class B [K17837; EC 3.5.2.6]
* FLGSB24_07990: multidrug efflux RND transporter permease subunit [K18138]
* acrB5 (FLGSB24_33920): multidrug transporter AcrB [K18138]
* FLGSB24_28070: RND transporter [K18139]
* FLGSB24_29900: RND transporter [K18139]
